One subsystem of EMBL GEMs Candidimonas nitroreducens SC 089, a genome-scale metabolic model of Candidimonas nitroreducens SC 089: 24 reactions and 2 genes.
The model file names no subsystems; reactions are grouped by the subsystem or pathway that their identifiers have in BiGG, VMH, KEGG or MetaCyc, so a group may be only a fragment of its pathway.

- (R)-3-Hydroxydecanoyl-[acyl-carrier protein] + CoA <=> Acyl carrier protein + (R)-Hydroxydecanoyl-CoA in the cytosol. 3 Hydroxyacyl ACPCoA Transacylase, no gene assigned.
- (R)-3-Hydroxydodecanoyl-[acyl-carrier protein] + CoA <=> Acyl carrier protein + (R)-3-Hydroxydodecanoyl-CoA in the cytosol. 3 Hydroxyacyl ACPCoA Transacylase, no gene assigned.
- (R)-3-Hydroxytetradecanoyl-[acyl-carrier protein] + CoA <=> Acyl carrier protein + (R)-3-hydroxytetradecanoyl-coa in the cytosol. 3 Hydroxyacyl ACPCoA Transacylase, no gene assigned.
- (R)-3-Hydroxyhexanoyl-[acyl-carrier protein] + CoA <=> Acyl carrier protein + (R)-Hydroxyhexanoyl-CoA in the cytosol. 3 Hydroxyacyl ACPCoA Transacylase, no gene assigned.
- (R)-3-Hydroxyoctanoyl-[acyl-carrier protein] + CoA <=> Acyl carrier protein + (R)-Hydroxyoctanoyl-CoA in the cytosol. 3 Hydroxyacyl ACPCoA Transacylase, no gene assigned.
- (R)-Hydroxyoctanoyl-CoA + Medium-chain length Polyhydroxyalkanoate growing. => CoA + C8:0-Medium-chain length Polyhydroxyalkanoate. in the cytosol. PHAPC80, encoded by WP_088604985.1.
- CoA + C8:0-Medium-chain length Polyhydroxyalkanoate. => (R)-Hydroxyoctanoyl-CoA + Medium-chain length Polyhydroxyalkanoate growing. in the cytosol. DPHAPC80, no gene assigned.
- 3-Oxooctanoyl-CoA + H+ + NADPH <=> NADP+ + (R)-Hydroxyoctanoyl-CoA in the cytosol. 3R  3 Hydroxyacyl CoANADP oxidoreductase (EC 1.1.1.36), encoded by WP_088606014.1.
- (R)-Hydroxydecanoyl-CoA + Medium-chain length Polyhydroxyalkanoate growing. => CoA + C10:0-Medium-chain length Polyhydroxyalkanoate. in the cytosol. PHAPC100, encoded by WP_088604985.1.
- CoA + C10:0-Medium-chain length Polyhydroxyalkanoate. => (R)-Hydroxydecanoyl-CoA + Medium-chain length Polyhydroxyalkanoate growing. in the cytosol. DPHAPC100, no gene assigned.
- 3-Oxodecanoyl-CoA + H+ + NADPH <=> NADP+ + (R)-Hydroxydecanoyl-CoA in the cytosol. 3R  3 Hydroxyacyl CoANADP oxidoreductase (EC 1.1.1.36), encoded by WP_088606014.1.
- (R)-3-Hydroxydodecanoyl-CoA + Medium-chain length Polyhydroxyalkanoate growing. => CoA + C12:0-Medium-chain length Polyhydroxyalkanoate. in the cytosol. PHAPC120, encoded by WP_088604985.1.
- CoA + C12:0-Medium-chain length Polyhydroxyalkanoate. => (R)-3-Hydroxydodecanoyl-CoA + Medium-chain length Polyhydroxyalkanoate growing. in the cytosol. DPHAPC120, no gene assigned.
- 3-Oxododecanoyl-CoA + H+ + NADPH <=> NADP+ + (R)-3-Hydroxydodecanoyl-CoA in the cytosol. R  Hydroxyacyl CoANADP oxidoreductase, encoded by WP_088606014.1.
- (R)-Hydroxydodecanoyl-5-en-CoA + Medium-chain length Polyhydroxyalkanoate growing. => CoA + C12:1-Medium-chain length Polyhydroxyalkanoate. in the cytosol. PHAPC121, encoded by WP_088604985.1.
- CoA + C12:1-Medium-chain length Polyhydroxyalkanoate. => (R)-Hydroxydodecanoyl-5-en-CoA + Medium-chain length Polyhydroxyalkanoate growing. in the cytosol. DPHAPC121, no gene assigned.
- (R)-3-hydroxytetradecanoyl-coa + Medium-chain length Polyhydroxyalkanoate growing. => CoA + C14:0-Medium-chain length Polyhydroxyalkanoate. in the cytosol. PHAPC140, encoded by WP_088604985.1.
- CoA + C14:0-Medium-chain length Polyhydroxyalkanoate. => (R)-3-hydroxytetradecanoyl-coa + Medium-chain length Polyhydroxyalkanoate growing. in the cytosol. DPHAPC140, no gene assigned.
- 3-Oxotetradecanoyl-CoA + H+ + NADPH <=> NADP+ + (R)-3-hydroxytetradecanoyl-coa in the cytosol. 3R  3 Hydroxyacyl CoANADP oxidoreductase (EC 1.1.1.36), encoded by WP_088606014.1.
- (R)-3-hydroxy-cis-myristol-7-eoyl-CoA + Medium-chain length Polyhydroxyalkanoate growing. => CoA + C14:1-Medium-chain length Polyhydroxyalkanoate. in the cytosol. PHAPC141, encoded by WP_088604985.1.
- CoA + C14:1-Medium-chain length Polyhydroxyalkanoate. => (R)-3-hydroxy-cis-myristol-7-eoyl-CoA + Medium-chain length Polyhydroxyalkanoate growing. in the cytosol. DPHAPC141, no gene assigned.
- (R)-Hydroxyhexanoyl-CoA + Medium-chain length Polyhydroxyalkanoate growing. => CoA + C6:0-Medium-chain length Polyhydroxyalkanoate in the cytosol. PHAPC60, encoded by WP_088604985.1.
- CoA + C6:0-Medium-chain length Polyhydroxyalkanoate => (R)-Hydroxyhexanoyl-CoA + Medium-chain length Polyhydroxyalkanoate growing. in the cytosol. DPHAPC60, no gene assigned.
- 3-Oxohexanoyl-CoA + H+ + NADPH <=> NADP+ + (R)-Hydroxyhexanoyl-CoA in the cytosol. 3R  3 Hydroxyacyl CoANADP oxidoreductase (EC 1.1.1.36), encoded by WP_088606014.1.

Subsystem: PHAs Metabolism